# Yersinia pseudotuberculosis SCPM-O-B-16895

Carbohydrate-active enzymes of this genome, by CAZy family (locus or protein name [GenBank protein]).
Taxonomy ID: 633
Lineage: cellular organisms; Bacteria; Pseudomonadati; Pseudomonadota; Gammaproteobacteria; Enterobacterales; Yersiniaceae; Yersinia; complex; Yersinia pseudotuberculosis
Glycoside Hydrolases (GH) in 41 proteins; GlycosylTransferases (GT) in 36 proteins; Polysaccharide Lyases (PL) in 7 proteins; Carbohydrate Esterases (CE) in 5 proteins; Auxiliary Activitys (AA) in 2 proteins; Carbohydrate-Binding Modules (CBM) in 12 proteins

GH1
  ACMS3E_12060 [XOF17810.1]
GH2
  ACMS3E_17350 [XOF18762.1]
GH3
  ACMS3E_17530 (NagZ) [XOF18795.1]
  ACMS3E_02165 [XOF19672.1]
  ACMS3E_10700 [XOF17575.1]
GH4
  ACMS3E_06380 [XOF20404.1]
GH5
  ACMS3E_01405 [XOF19533.1]
GH8
  ACMS3E_05935 (BcsZ) [XOF20327.1]
GH13
  ACMS3E_02610 (TreC) [XOF19756.1]
  ACMS3E_04715 [XOF20107.1]
GH18+CBM12
  ACMS3E_01755 [XOF19596.1]
GH19
  ACMS3E_02870 [XOF21074.1]
GH20
  ACMS3E_11080 [XOF17639.1]
GH23
  ACMS3E_01200 (MltC) [XOF19501.1]
  ACMS3E_19800 (MltF) [XOF19202.1]
  ACMS3E_08285 (SltY) [XOF20739.1]
  ACMS3E_16990 [XOF18692.1]
GH23+CBM50+CBM50
  ACMS3E_20270 (MltD) [XOF19290.1]
GH31
  ACMS3E_00650 [XOF19403.1]
GH36
  ACMS3E_13635 [XOF18095.1]
GH42
  ACMS3E_00670 [XOF19407.1]
GH53
  ACMS3E_00675 [XOF19408.1]
GH73
  ACMS3E_14125 (FlgJ) [XOF18181.1]
GH77
  ACMS3E_06180 (MalQ) [XOF20367.1]
GH94
  ACMS3E_02195 [XOF19678.1]
GH102
  ACMS3E_00280 (MltA) [XOF19341.1]
GH103
  ACMS3E_18695 (MltB) [XOF19007.1]
  ACMS3E_15495 [XOF21228.1]
GH105
  ACMS3E_00605 [XOF19394.1]
GH130
  ACMS3E_17830 [XOF18849.1]
GH154
  ACMS3E_00620 [XOF19397.1]
GH186
  ACMS3E_17725 [XOF18830.1]
GH192
  ACMS3E_02205 [XOF19680.1]
GHnc
  ACMS3E_01285 [XOF19512.1]
  ACMS3E_13105 [XOF17996.1]
  ACMS3E_01260 [XOF19509.1]
  ACMS3E_13090 [XOF17993.1]
GT1
  ACMS3E_15030 [XOF18332.1]
GT2
  ACMS3E_05050 [XOF20169.1]
  ACMS3E_15020 [XOF18330.1]
  ACMS3E_16900 (ArnC) [XOF18676.1]
  ACMS3E_17720 (MdoH) [XOF18829.1]
  ACMS3E_14890 (PgaC) [XOF18306.1]
  ACMS3E_06470 [XOF20422.1]
  ACMS3E_10480 [XOF17536.1]
GT4
  ACMS3E_10460 [XOF17532.1]
  ACMS3E_10450 [XOF17530.1]
GT5
  ACMS3E_05560 (GlgA) [XOF20259.1]
GT9
  ACMS3E_05035 (RfaF) [XOF20166.1]
  ACMS3E_08105 (RfaQ) [XOF20711.1]
  ACMS3E_05040 (RfaC) [XOF20167.1]
  ACMS3E_06465 [XOF20421.1]
GT19
  ACMS3E_00115 (LpxB) [XOF19309.1]
GT25
  ACMS3E_12660 [XOF17916.1]
GT26
  ACMS3E_04125 (WecG) [XOF20013.1]
GT28
  ACMS3E_08780 (MurG) [XOF20826.1]
GT30
  ACMS3E_05045 (WaaA) [XOF20168.1]
GT35
  ACMS3E_06175 (MalP) [XOF20366.1]
  ACMS3E_05555 (GlgP) [XOF20258.1]
GT41
  ACMS3E_09820 [XOF21006.1]
GT51
  ACMS3E_06270 (MrcA) [XOF20385.1]
  ACMS3E_02410 (MtgA) [XOF19718.1]
  ACMS3E_10770 (PbpC) [XOF17588.1]
  ACMS3E_09030 (MrcB) [XOF20868.1]
GT56
  ACMS3E_04135 [XOF20015.1]
GT60
  ACMS3E_18670 [XOF19002.1]
GT83
  ACMS3E_16885 (ArnT) [XOF18673.1]
GT108
  ACMS3E_17825 [XOF18848.1]
GT119
  ACMS3E_10915 (MrdB) [XOF17613.1]
  ACMS3E_08775 (FtsW) [XOF20825.1]
GT120
  ACMS3E_04130 (WzyE) [XOF20014.1]
GT121
  ACMS3E_08110 [XOF20712.1]
GT135
  ACMS3E_10455 (WzY) [XOF17531.1]
PL2
  ACMS3E_05920 [XOF20324.1]
  ACMS3E_17050 [XOF18704.1]
PL8
  ACMS3E_00550 [XOF19383.1]
PL17
  ACMS3E_07815 [XOF20660.1]
PL22
  ACMS3E_17100 (OgL) [XOF18714.1]
PL38
  ACMS3E_07820 [XOF20661.1]
  ACMS3E_07845 [XOF20666.1]
CE4+GH153
  ACMS3E_14885 (PgaB) [XOF18305.1]
CE8
  ACMS3E_08140 [XOF20716.1]
CE9
  ACMS3E_11055 (NagA) [XOF17634.1]
  ACMS3E_00595 (NagA) [XOF19392.1]
CE11
  ACMS3E_08810 (LpxC) [XOF21147.1]
AA10
  ACMS3E_09915 [XOF21025.1]
AA10+CBM12
  ACMS3E_01760 [XOF19597.1]
CBM6
  ACMS3E_19620 [XOF19169.1]
CBM12
  ACMS3E_07095 [XOF20533.1]
CBM32
  ACMS3E_05915 [XOF20323.1]
CBM34+GH13
  ACMS3E_10025 (MalZ) [XOF21045.1]
CBM48+GH13
  ACMS3E_05570 (GlgX) [XOF20261.1]
  ACMS3E_05575 (GlgB) [XOF20262.1]
CBM50
  ACMS3E_09235 (NlpD) [XOF20905.1]
  ACMS3E_15395 (MepM) [XOF18400.1]
CBM50+CBM50
  ACMS3E_07425 (AmiB) [XOF20587.1]